AGORA2 Bacteroides cellulosilyticus ERR2221326: Lipopolysaccharide biosynthesis
Organism: Bacteroides cellulosilyticus ERR2221326
30 reactions and 13 genes.

1. 3-deoxy-D-manno-octulosonic-acid 8-phosphate synthease, reversible, EC 2.5.1.55
   D-Arabinose 5-phosphate + H2O + Phosphoenolpyruvate ⇌ 3-Deoxy-D-manno-octulosonate 8-phosphate + phosphate  (cytosol)
   Genes: ERR2221326.contigs.RAST.CDS.694
   MetaNetX MNXR3176

2. 3-deoxy-manno-octulosonate-8-phosphatase, EC 3.1.3.45
   H2O + 3-Deoxy-D-manno-octulosonate 8-phosphate → 3-Deoxy-D-manno-2-octulosonate + phosphate  (cytosol)
   Genes: ERR2221326.contigs.RAST.CDS.5204 or ERR2221326.contigs.RAST.CDS.3128
   MetaNetX MNXR3175

3. 3-deoxy-manno-octulosonate cytidylyltransferase, EC 2.7.7.38
   CTP + 3-Deoxy-D-manno-2-octulosonate → CMP-3-deoxy-D-manno-octulosonate + Diphosphate  (cytosol)
   Genes: ERR2221326.contigs.RAST.CDS.1584
   MetaNetX MNXR69298

4. 3-deoxy-D-manno-octulosonic acid transferase, EC 2.4.99.13
   CMP-3-deoxy-D-manno-octulosonate + KDO-lipid IV(A) ⇌ CMP + H+ + KDO(2)-lipid IV(A)  (cytosol)
   Genes: ERR2221326.contigs.RAST.CDS.4414
   MetaNetX MNXR3620

5. Endotoxin Synthesis (lauroyl transferase), EC 2.3.1.-
   Dodecanoyl-ACP (n-C12:0ACP) + KDO(2)-lipid IV(A) → acyl carrier protein + KDO(2)-lipid IV(A) with laurate  (cytosol)
   Genes: ERR2221326.contigs.RAST.CDS.455
   MetaNetX MNXR37169

6. Endotoxin Synthesis (myristoyl transferase), EC 2.3.1.-
   KDO(2)-lipid IV(A) with laurate + Myristoyl-ACP (n-C14:0ACP) → acyl carrier protein + KDO(2)-lipid (A)  (cytosol)
   MetaNetX MNXR26675

7. heptosyltransferase I (LPS core synthesis), EC 2.4.1.-
   ADP-L-glycero-D-manno-heptose + KDO(2)-lipid (A) → ADP + H+ + heptosyl-kdo2-lipidA  (cytosol)
   MetaNetX MNXR2941

8. heptosyltransferase II (LPS core synthesis), EC 2.4.1.-
   ADP-L-glycero-D-manno-heptose + heptosyl-kdo2-lipidA → ADP + H+ + heptosyl-heptosyl-kdo2-lipidA  (cytosol)
   MetaNetX MNXR2942

9. LPS heptose kinase I (LPS core synthesis), EC 2.7.1.166
   ATP + heptosyl-heptosyl-kdo2-lipidA → ADP + H+ + phospho-heptosyl-heptosyl-kdo2-lipidA  (cytosol)
   MetaNetX MNXR69227

10. heptosyltransferase III (LPS core synthesis), EC 2.4.1.-
   ADP-L-glycero-D-manno-heptose + phospho-heptosyl-heptosyl-kdo2-lipidA → ADP + H+ + heptosyl-phospho-heptosyl-heptosyl-kdo2-lipidA  (cytosol)
   MetaNetX MNXR83108

11. LPS heptose kinase II (LPS core synthesis), EC 2.7.1.167
   ATP + heptosyl-phospho-heptosyl-heptosyl-kdo2-lipidA → ADP + H+ + phospho-heptosyl-phospho-heptosyl-heptosyl-kdo2-lipidA  (cytosol)
   MetaNetX MNXR69228

12. 3-deoxy-D-manno-octulosonic acid transferase III (LPS core biosynthesis), EC 2.4.99.12
   CMP-3-deoxy-D-manno-octulosonate + phospho-heptosyl-phospho-heptosyl-heptosyl-kdo2-lipidA → CMP + H+ + kdo-phospho-heptosyl-phospho-heptosyl-heptosyl-kdo2-lipidA  (cytosol)
   MetaNetX MNXR69478

13. rhamnosyltransferase I (LPS core biosynthesis), EC 2.4.1.-
   dTDP-L-rhamnose + kdo-phospho-heptosyl-phospho-heptosyl-heptosyl-kdo2-lipidA → dTDP + H+ + inner core oligosaccharide lipid A (E coli)  (cytosol)
   MetaNetX MNXR94267

14. glucosyltransferase I (LPS core synthesis), EC 2.4.1.-
   inner core oligosaccharide lipid A (E coli) + UDPglucose → glucosyl-inner core oligosaccharide lipid A + H+ + UDP  (cytosol)
   MetaNetX MNXR94192

15. galactosyltransferase I (LPS core synthesis), EC 2.4.1.-
   glucosyl-inner core oligosaccharide lipid A + UDPglucose → galactosyl-glucosyl-inner core oligosaccharide lipid A + H+ + UDP  (cytosol)
   MetaNetX MNXR69104

16. glucosyltransferase II (LPS core synthesis), EC 2.4.1.-
   galactosyl-glucosyl-inner core oligosaccharide lipid A + UDPglucose → glucosyl-galactosyl-glucosyl-inner core oligosaccharide lipid A + H+ + UDP  (cytosol)
   MetaNetX MNXR69158

17. glucosyltransferase III (LPS core synthesis), EC 2.4.1.-
   glucosyl-galactosyl-glucosyl-inner core oligosaccharide lipid A + UDPglucose → glucosyl-glucosyl-galactosyl-glucosyl-inner core oligosaccharide lipid A + H+ + UDP  (cytosol)
   MetaNetX MNXR69159

18. heptosyltransferase IV (LPS core synthesis), EC 2.4.1.56
   ADP-L-glycero-D-manno-heptose + glucosyl-glucosyl-galactosyl-glucosyl-inner core oligosaccharide lipid A → ADP + core oligosaccharide lipid A + H+  (cytosol)
   MetaNetX MNXR83109

19. 3-deoxy-D-manno-octulosonic acid transferase, EC 2.4.99.12
   CMP-3-deoxy-D-manno-octulosonate + 2,3,23-Tetrakis(beta-hydroxymyristoyl)-D-glucosaminyl-1,6-beta-D-glucosamine 1,4-bisphosphate → CMP + H+ + KDO-lipid IV(A)  (cytosol)
   Genes: ERR2221326.contigs.RAST.CDS.4414
   MetaNetX MNXR3619

20. sedoheptulose 7-phosphate isomerase (reversible), EC 5.3.1.-
   Sedoheptulose 7-phosphate ⇌ D-Glycero-D-manno-heptose 7-phosphate  (cytosol)
   MetaNetX MNXR19002

21. D-glycero-D-manno-heptose 7-phosphate kinase, EC 2.7.1.167, 2.7.7.70
   ATP + D-Glycero-D-manno-heptose 7-phosphate → ADP + D-Glycero-D-manno-heptose 1,7-bisphosphate + H+  (cytosol)
   MetaNetX MNXR58824

22. D-glycero-D-manno-heptose 1,7-bisphosphate phosphatase, EC 3.1.3.82, 3.1.3.83
   D-Glycero-D-manno-heptose 1,7-bisphosphate + H2O → D-Glycero-D-manno-heptose 1-phosphate + phosphate  (cytosol)
   MetaNetX MNXR2786

23. D-glycero-D-manno-hepose 1-phosphate adenyltransferase, EC 2.7.1.167, 2.7.7.70
   ATP + D-Glycero-D-manno-heptose 1-phosphate + H+ → ADP-D-glycero-D-manno-heptose + Diphosphate  (cytosol)
   MetaNetX MNXR74523

24. ADP-D-glycero-D-manno-heptose epimerase, EC 5.1.3.20
   ADP-D-glycero-D-manno-heptose → ADP-L-glycero-D-manno-heptose  (cytosol)
   MetaNetX MNXR74422

25. dTDP-4-dehydrorhamnose reductase, reversible, EC 1.1.1.133
   dTDP-4-dehydro-6-deoxy-L-mannose(2-) + H+ + NADPH ⇌ dTDP-L-rhamnose + NADP+  (cytosol)
   Genes: ERR2221326.contigs.RAST.CDS.1633 or ERR2221326.contigs.RAST.CDS.5252 or ERR2221326.contigs.RAST.CDS.2580
   MetaNetX MNXR69950

26. UDP-3-O-acetylglucosamine deacetylase, EC 3.5.1.108
   H2O + UDP-3-O-(3-hydroxytetradecanoyl)-N-acetylglucosamine → Acetate + UDP-3-O-(3-hydroxytetradecanoyl)-D-glucosamine  (cytosol)
   MetaNetX MNXR56025

27. UDP-3-O-(3-hydroxymyristoyl)glucosamine acyltransferase, EC 2.3.1.191
   (R)-3-Hydroxytetradecanoyl-[acyl-carrier protein] + UDP-3-O-(3-hydroxytetradecanoyl)-D-glucosamine → acyl carrier protein + H+ + UDP-2,3-bis(3-hydroxytetradecanoyl)glucosamine  (cytosol)
   Genes: ERR2221326.contigs.RAST.CDS.2116
   MetaNetX MNXR38093

28. Lipid A disaccaride synthase, EC 2.4.1.182
   2,3-Bis(3-hydroxytetradecanoyl)-beta-D-glucosaminyl 1-phosphate + UDP-2,3-bis(3-hydroxytetradecanoyl)glucosamine → H+ + Lipid A Disaccharide + UDP  (cytosol)
   Genes: ERR2221326.contigs.RAST.CDS.4063
   MetaNetX MNXR55674

29. Tetraacyldisaccharide 4kinase, EC 2.7.1.130
   ATP + Lipid A Disaccharide → ADP + H+ + 2,3,23-Tetrakis(beta-hydroxymyristoyl)-D-glucosaminyl-1,6-beta-D-glucosamine 1,4-bisphosphate  (cytosol)
   Genes: ERR2221326.contigs.RAST.CDS.220
   MetaNetX MNXR5010

30. UDP-sugar hydrolase, EC 3.6.1.45
   H2O + UDP-2,3-bis(3-hydroxytetradecanoyl)glucosamine → 2 H+ + 2,3-Bis(3-hydroxytetradecanoyl)-beta-D-glucosaminyl 1-phosphate + UMP  (cytosol)
   Genes: ERR2221326.contigs.RAST.CDS.3760
   MetaNetX MNXR5314